Alanine, aspartate and glutamate metabolism - Methanimicrococcus stummii
KEGG pathway mees00250
Organism: Methanimicrococcus stummii (Prokaryotes > Archaea > Methanobacteriota > Methanimicrococcus)
Projected from a reference pathway through KEGG orthologs, so not all of it need apply to this organism.
Class: Metabolism > Amino acid metabolism

Reactions
- Succinate semialdehyde => Succinate. Succinate semialdehyde + NAD+ + H2O <=> Succinate + NADH + H+ (R00713, EC 1.2.1.16). Catalysed by succinate-semialdehyde dehydrogenase / glutarate-semialdehyde dehydrogenase: betB (MmiEs2_06170).
- Succinate semialdehyde => Succinate. Succinate semialdehyde + NADP+ + H2O <=> Succinate + NADPH + H+ (R00714, EC 1.2.1.16, 1.2.1.79). Catalysed by succinate-semialdehyde dehydrogenase / glutarate-semialdehyde dehydrogenase: betB.
- L-Glutamate <=> Ammonia + 2-Oxoglutarate. L-Glutamate + NADP+ + H2O <=> 2-Oxoglutarate + Ammonia + NADPH + H+ (R00248, EC 1.4.1.13, 1.4.1.4). Catalysed by glutamate dehydrogenase (NADP+): gdh (MmiEs2_12310); glutamate synthase (NADPH) small chain: gltD (MmiEs2_07800).
- L-Glutamine + 2-Oxoglutarate => L-Glutamate. 2 L-Glutamate + NADP+ <=> L-Glutamine + 2-Oxoglutarate + NADPH + H+ (R00114, EC 1.4.1.13). Catalysed by glutamate synthase (NADPH) small chain: gltD.
- L-Glutamate => L-Glutamine. ATP + L-Glutamate + Ammonia <=> ADP + Orthophosphate + L-Glutamine (R00253, EC 6.3.1.2). Catalysed by glutamine synthetase: glnA (MmiEs2_10600).
- L-Glutamine => Ammonia + L-Glutamate. L-Glutamine + H2O <=> L-Glutamate + Ammonia (R00256, EC 6.3.5.5). Catalysed by carbamoyl-phosphate synthase large subunit: carB (MmiEs2_03550).
- L-Glutamine => Carbamoyl phosphate. 2 ATP + L-Glutamine + HCO3- + H2O <=> 2 ADP + Orthophosphate + L-Glutamate + Carbamoyl phosphate (R00575, EC 6.3.5.5). Catalysed by carbamoyl-phosphate synthase large subunit: carB.
- L-Glutamine => 5-Phosphoribosylamine. 5-Phosphoribosylamine + Diphosphate + L-Glutamate <=> L-Glutamine + 5-Phospho-alpha-D-ribose 1-diphosphate + H2O (R01072, EC 2.4.2.14). Catalysed by amidophosphoribosyltransferase: purF (MmiEs2_07890).
- L-Aspartate <=> Oxaloacetate. L-Aspartate + 2-Oxoglutarate <=> Oxaloacetate + L-Glutamate (R00355, EC 2.6.1.1). Catalysed by aspartate aminotransferase: aspC_1 (MmiEs2_02390), aspC_2 (MmiEs2_06370).
- L-Aspartate => N6-(1,2-Dicarboxyethyl)-AMP. GTP + IMP + L-Aspartate <=> GDP + Orthophosphate + N6-(1,2-Dicarboxyethyl)-AMP (R01135, EC 6.3.4.4). Catalysed by adenylosuccinate synthase: purA (MmiEs2_07560).
- N6-(1,2-Dicarboxyethyl)-AMP => Fumarate. N6-(1,2-Dicarboxyethyl)-AMP <=> Fumarate + AMP (R01083, EC 4.3.2.2). Catalysed by adenylosuccinate lyase: purB (MmiEs2_12920).
- L-Aspartate => N-Carbamoyl-L-aspartate. Carbamoyl phosphate + L-Aspartate <=> Orthophosphate + N-Carbamoyl-L-aspartate (R01397, EC 2.1.3.2). Catalysed by aspartate carbamoyltransferase catalytic subunit: pyrB (MmiEs2_03020); aspartate carbamoyltransferase regulatory subunit: pyrI (MmiEs2_03030).
- L-Aspartate => N-(L-Arginino)succinate. ATP + L-Citrulline + L-Aspartate <=> AMP + Diphosphate + N-(L-Arginino)succinate (R01954, EC 6.3.4.5). Catalysed by argininosuccinate synthase: argG (MmiEs2_02720).
- N-(L-Arginino)succinate => Fumarate. N-(L-Arginino)succinate <=> Fumarate + L-Arginine (R01086, EC 4.3.2.1). Catalysed by argininosuccinate lyase: argH (MmiEs2_04190).
